Protein lipoylation via endogenous pathway in Chryseobacterium mucoviscidosis

Class: Protein modification. Proteins placed by automatic annotation (unreviewed entries).

Sub-pathway: protein N(6)-(lipoyl)lysine from octanoyl-[acyl-carrier-protein]
Step 1 of 2: lipoyl(octanoyl) transferase (EC 2.3.1.181). Genes: lipB (B0E34_15825, A0A202BW15)
  octanoyl-[ACP] + L-lysyl-[protein] = N(6)-octanoyl-L-lysyl-[protein] + holo-[ACP] + H(+) [RHEA:17665]
Step 2 of 2: lipoyl synthase (EC 2.8.1.8). Genes: lipA (B0E34_09780, A0A202C0X9)
  [[Fe-S] cluster scaffold protein carrying a second [4Fe-4S](2+) cluster] + N(6)-octanoyl-L-lysyl-[protein] + 2 oxidized [2Fe-2S]-[ferredoxin] + 2 S-adenosyl-L-methionine + 4 H(+) = [[Fe-S] cluster scaffold protein] + N(6)-[(R)-dihydrolipoyl]-L-lysyl-[protein] + 4 Fe(3+) + 2 hydrogen sulfide + 2 5'-deoxyadenosine + 2 L-methionine + 2 reduced [2Fe-2S]-[ferredoxin] [RHEA:16585]
